Clusters of the STRING functional association network
Organism: Escherichia coli UMN026

Mixed, incl. Secretion by the type IV secretion system, and Transglycosylase SLT domain: CAR13473.1, CAR13474.1, CAR13475.1, CAR13476.1, CAR13477.1, CAR13478.1, CAR13480.1, CAR13481.1, CAR13482.1, CAR13483.1, CAR13484.1
Secretion by the type IV secretion system, and Bacterial secretion system: CAR13475.1, CAR13481.1, CAR13482.1, CAR13483.1, CAR13484.1
Mixed, incl. Type 1 protein exporter, and Methyltransferase domain: irp-2, irp-3, irp-4, ybtA, irp-5, fyuA
Amidohydrolase, and Protein deglycase activity: CAR12969.1, CAR12970.1, CAR12971.1, CAR12973.1, CAR12974.1
Mixed, incl. Hydroxyacylglutathione hydrolase activity, and Glutathione S-transferase, C-terminal: ydhR, ydhS, yibF, yibH, yibI
Mixed, incl. START-like domain superfamily, and 3-oxoacyl-[acyl-carrier-protein] reductase (NADPH) activity: CAR16124.1, CAR16125.1, CAR16126.1, CAR16127.1, CAR16128.1, CAR16129.1
Mixed, incl. Uridine nucleosidase activity, and Lipoprotein metabolic process: yaaY, lspA, fkpB, rihC, lgt
Mixed, incl. TrpR-like superfamily, and MucB/RseB, N-terminal: dicA, dicC, CAR12522.1, CAR12523.1, CAR12524.1, CAR12525.1, CAR12526.1, CAR12527.1, CAR12528.1, CAR12529.1
Mixed, incl. DnaT, DNA-binding domain, and DNA-binding transcriptional regulator Cro: dicC, CAR12522.1, CAR12523.1, CAR12524.1, CAR12527.1
Mixed, incl. SNARE associated Golgi protein, and Mutator MutT-like: yabI, ydjX, ydjY, ydjZ, ynjA, ynjB, ynjC, ynjD, ynjE, ynjF, nudG, yohD, yqaA, yqaB, yghB
Mixed, incl. SNARE associated Golgi protein, and Mutator MutT-like: ydjX, ydjY, ydjZ, ynjA, ynjB, ynjC, ynjD, ynjE, ynjF, nudG
Mixed, incl. SNARE associated Golgi protein, and Bacterial extracellular solute-binding protein: ydjX, ydjY, ynjB, ynjC, ynjD
SNARE associated Golgi protein: yabI, yohD, yqaA, yqaB, yghB
Mixed, incl. DicB, and Protein of unknown function DUF977: CAR12075.1, CAR13051.1, CAR13052.1, CAR13053.1, CAR13054.1, dicA-2, CAR13056.1, CAR13057.1, CAR13058.1, ydfD
Mixed, incl. DicB, and Protein of unknown function (DUF1482): dicA-2, CAR13056.1, CAR13057.1, CAR13058.1, ydfD
Mixed, incl. Degradation of aromatic compounds, and Nitrogen utilization: cdaR, mhpR, mhpA, mhpB, mhpC, mhpD, mhpF, mhpE, mhpT, yaiL, CAR12215.1, CAR12216.1, rutG, rutF, rutE, rutD, rutC, rutB, rutA, rutR, yfaV, ydcM, CAR13772.2, hcaE, hcaF, hcaC, hcaB, hcaD, yphA, gudD, gudX, gudP, glcC, garK, garR, garL, garP, garD, yigI, fpr, yjgF, yjgH, yjgI, yjgJ, yjgK, CAR16075.1, hpaC, hpaB, hpaA, CAR16079.1, hpaI, insG-3, hpaH, hpaF, hpaD, hpaE, hpaG, hpaR, pyrL
Mixed, incl. Degradation of aromatic compounds, and Aldaric acid catabolic process: cdaR, mhpR, mhpA, mhpB, mhpC, mhpD, mhpF, mhpE, mhpT, yaiL, CAR12215.1, CAR12216.1, yfaV, ydcM, CAR13772.2, hcaE, hcaF, hcaC, hcaB, hcaD, yphA, gudD, gudX, gudP, glcC, garK, garR, garL, garP, garD, yigI, fpr, CAR16075.1, hpaC, hpaB, hpaA, CAR16079.1, hpaI, insG-3, hpaH, hpaF, hpaD, hpaE, hpaG, hpaR
Degradation of aromatic compounds, and Tyrosine metabolism: mhpR, mhpA, mhpB, mhpC, mhpD, mhpF, mhpE, mhpT, yaiL, hcaE, hcaF, hcaC, hcaB, hcaD, yphA, glcC, yigI, fpr, CAR16075.1, hpaC, hpaB, hpaA, CAR16079.1, hpaI, insG-3, hpaH, hpaF, hpaD, hpaE, hpaG, hpaR
3-phenylpropionate catabolic process, and DoxX family: mhpA, mhpB, mhpC, mhpD, mhpF, mhpE, mhpT, yaiL, hcaE, hcaF, hcaC, hcaB, hcaD, yphA, fpr
Dioxin degradation, and 3-phenylpropionate catabolic process: mhpA, mhpB, mhpC, mhpD, mhpF, mhpE
Mostly uncharacterized, incl. RNA capping, and His-Me finger superfamily: ydbJ, sprT, endA, yggJ, yqgE, yqgF, yhdT, panF, prmA, dusB, fis, yhdJ, yhdU
Mixed, incl. tRNA-dihydrouridine synthase, and Sodium:solute symporter family: yggJ, yhdT, panF, prmA, dusB, fis, yhdJ, yhdU
3-phenylpropionate dioxygenase activity: hcaE, hcaF, hcaC, hcaB, hcaD
Tyrosine metabolism, and Transcription regulators MarR/SlyA-like: CAR16075.1, hpaC, hpaB, hpaA, CAR16079.1, hpaI, insG-3, hpaH, hpaF, hpaD, hpaE, hpaG, hpaR
Tyrosine metabolism: hpaI, hpaH, hpaF, hpaD, hpaE, hpaG
Mixed, incl. Aldaric acid catabolic process, and Sugar phosphate transporter: cdaR, CAR12215.1, CAR12216.1, yfaV, ydcM, CAR13772.2, gudD, gudX, gudP, garK, garR, garL, garP, garD
Aldaric acid catabolic process, and Sugar phosphate transporter: gudD, gudX, gudP, garK, garR, garL, garP, garD
Helix-turn-helix domain, and Major Facilitator Superfamily: CAR12215.1, CAR12216.1, yfaV, ydcM, CAR13772.2
Mixed, incl. Nitrogen utilization, and RutC-like superfamily: rutG, rutF, rutE, rutD, rutC, rutB, rutA, rutR, yjgF, yjgH, yjgI, yjgJ, yjgK, pyrL
Nitrogen utilization: rutF, rutE, rutD, rutC, rutB, rutA
Mixed, incl. RutC-like superfamily, and Leader peptide: yjgF, yjgH, yjgI, yjgJ, yjgK, pyrL
Mixed, incl. Protein transmembrane transport, and Viral capsid assembly: CAR11429.1, CAR11430.1, CAR11431.1, CAR11432.1, CAR11433.1, CAR11434.1, CAR11435.1, CAR11436.1, CAR11437.1, CAR11438.1, CAR11439.1, CAR11440.1, CAR11441.1, CAR11442.1, CAR11443.1, CAR11444.1, CAR11445.1, CAR11446.1, CAR12112.1, int-2, cII, A, CAR12182.1, Q-2, P, CAR12185.1, CAR12186.1, CAR12187.1, CAR12188.1, CAR12189.1, CAR12190.1, CAR12191.1, CAR12192.1, CAR12193.1, CAR12194.1, CAR12195.1, CAR12196.1, CAR12197.1, CAR12198.1, CAR12199.1, CAR12200.1, CAR12201.1, CAR12202.1, CAR12203.1, CAR12204.1, CAR12205.1, CAR12906.1, CAR12907.1, CAR12908.1, CAR12909.1, CAR12910.1, CAR13503.1
Mostly uncharacterized, incl. Viral capsid assembly, and Phage tail tape measure protein: CAR12112.1, int-2, cII, A, CAR12182.1, Q-2, P, CAR12185.1, CAR12186.1, CAR12187.1, CAR12188.1, CAR12189.1, CAR12190.1, CAR12191.1, CAR12192.1, CAR12193.1, CAR12194.1, CAR12195.1, CAR12196.1, CAR12197.1, CAR12198.1, CAR12199.1, CAR12200.1, CAR12201.1, CAR12202.1, CAR12203.1, CAR12204.1, CAR12205.1, CAR13503.1
Mostly uncharacterized, incl. Movement in host, and Baseplate protein J-like: CAR12189.1, CAR12190.1, CAR12191.1, CAR12192.1, CAR12193.1, CAR12194.1, CAR12195.1, CAR12196.1, CAR12197.1, CAR12198.1, CAR12199.1, CAR12200.1, CAR12201.1, CAR12202.1, CAR12203.1, CAR12204.1, CAR12205.1
Mixed, incl. Phage tail fibre repeat, and Baseplate protein J-like: CAR12197.1, CAR12199.1, CAR12200.1, CAR12201.1, CAR12205.1
Mixed, incl. Hedgehog signalling/DD-peptidase zinc-binding domain superfamily, and Killing by symbiont of host cells: CAR12189.1, CAR12190.1, CAR12191.1, CAR12192.1, CAR12193.1, CAR12194.1, CAR12195.1
Mixed, incl. Viral capsid assembly, and Phage portal protein: CAR12112.1, int-2, cII, A, Q-2, P, CAR12185.1, CAR12186.1, CAR12187.1, CAR12188.1, CAR13503.1
Viral capsid assembly, and Phage portal protein: Q-2, P, CAR12185.1, CAR12186.1, CAR12187.1, CAR12188.1
Mixed, incl. RNA capping, and His-Me finger superfamily: ydbJ, sprT, endA, yqgE, yqgF
Mixed, incl. Bacteriophage 186, CII-like, and Phage tail tape measure protein: CAR12112.1, int-2, cII, A, CAR13503.1
